IMP biosynthesis via salvage pathway in Caldicellulosiruptor hydrothermalis 108

Class: Purine metabolism. Proteins placed by automatic annotation (unreviewed entries).

Sub-pathway: IMP from hypoxanthine
Step 1 of 1: hypoxanthine phosphoribosyltransferase (EC 2.4.2.8). Genes: Calhy_2015 (E4QEA6)
  GMP + diphosphate = guanine + 5-phospho-alpha-D-ribose 1-diphosphate [RHEA:25424]
  IMP + diphosphate = hypoxanthine + 5-phospho-alpha-D-ribose 1-diphosphate [RHEA:17973]
